Protoporphyrin-IX biosynthesis in Luteimonas salinisoli

Class: Porphyrin-containing compound metabolism. Proteins placed by automatic annotation (unreviewed entries).

Sub-pathway: 5-aminolevulinate from L-glutamyl-tRNA(Glu)
Step 1 of 2: glutamyl-tRNA reductase (EC 1.2.1.70). Genes: hemA (H0E84_09660, A0A853JBQ3)
  (S)-4-amino-5-oxopentanoate + tRNA(Glu) + NADP(+) = L-glutamyl-tRNA(Glu) + NADPH + H(+) [RHEA:12344]
Step 2 of 2: glutamate-1-semialdehyde 2,1-aminomutase (EC 5.4.3.8). Genes: hemL (H0E84_17505, A0A853JHW8)
  (S)-4-amino-5-oxopentanoate = 5-aminolevulinate [RHEA:14265]

Sub-pathway: coproporphyrinogen-III from 5-aminolevulinate
Step 1 of 4: porphobilinogen synthase (EC 4.2.1.24). Genes: hemB (H0E84_13650, A0A853JFQ1)
  2 5-aminolevulinate = porphobilinogen + 2 H2O + H(+) [RHEA:24064]
Step 2 of 4: hydroxymethylbilane synthase (EC 2.5.1.61). Genes: hemC (H0E84_15750, A0A853JGI8)
  4 porphobilinogen + H2O = hydroxymethylbilane + 4 NH4(+) [RHEA:13185]
Step 4 of 4: uroporphyrinogen decarboxylase (EC 4.1.1.37). Genes: hemE (H0E84_18235, A0A853JIP7)
  uroporphyrinogen III + 4 H(+) = coproporphyrinogen III + 4 CO2 [RHEA:19865]

Sub-pathway: protoporphyrinogen-IX from coproporphyrinogen-III (AdoMet route)
Step 1 of 1: coproporphyrinogen dehydrogenase (EC 1.3.98.3). Genes: hemN (H0E84_19390, A0A853JGK9)
  coproporphyrinogen III + 2 S-adenosyl-L-methionine = protoporphyrinogen IX + 2 5'-deoxyadenosine + 2 L-methionine + 2 CO2 [RHEA:15425]

Sub-pathway: protoporphyrinogen-IX from coproporphyrinogen-III (O2 route)
Step 1 of 1: coproporphyrinogen oxidase (EC 1.3.3.3). Genes: hemF (H0E84_20070, A0A853JH11)
  coproporphyrinogen III + O2 + 2 H(+) = protoporphyrinogen IX + 2 CO2 + 2 H2O [RHEA:18257]

Sub-pathway: protoporphyrin-IX from protoporphyrinogen-IX
Step 1 of 1. Genes: H0E84_00590 (A0A853J7X7), H0E84_05230 (A0A853JAU6)
  protoporphyrinogen IX + 3 A = protoporphyrin IX + 3 AH2 [RHEA:62000]
